One subsystem of EMBL GEMs Lonsdalea quercina subsp quercina ATCC 29281, a genome-scale metabolic model of Lonsdalea quercina subsp quercina ATCC 29281: 3 reactions and 6 genes.
The model file names no subsystems; reactions are grouped by the subsystem or pathway that their identifiers have in BiGG, VMH, KEGG or MetaCyc, so a group may be only a fragment of its pathway.

1. HPA permease
   H+ [periplasm] + 3 Hydroxyphenylacetic acid [periplasm] -> H+ [cytosol] + 3 Hydroxyphenylacetic acid [cytosol]
   Genes: BLU64_RS16710 or BLU64_RS10070

2. HPA monooxygenase, EC 1.14.14.9
   H+ + Nicotinamide adenine dinucleotide - reduced + O2 + 3 Hydroxyphenylacetic acid -> H2O + Nicotinamide adenine dinucleotide + 3-4-Dihydroxyphenylacetate  (cytosol)
   Genes: WP_026744148.1 and thiM

3. Phenylacetic acid transport via outer membrane porin
   Phenylacetic acid [extracellular space] <-> Phenylacetic acid [periplasm]
   Genes: BLU64_RS04140 or BLU64_RS05045

Genes: BLU64_RS16710, BLU64_RS10070, WP_026744148.1, thiM, BLU64_RS04140, BLU64_RS05045

Subsystem: Aromatic Acid Breakdown